Ubiquinone biosynthesis in Legionella brunensis

Class: Cofactor biosynthesis. Proteins placed by automatic annotation (unreviewed entries).

Member: 4-hydroxybenzoate polyprenyltransferase (EC 2.5.1.39). Genes: ubiA (Lbru_2607, A0A0W0S588)
  all-trans-octaprenyl diphosphate + 4-hydroxybenzoate = 4-hydroxy-3-(all-trans-octaprenyl)benzoate + diphosphate [RHEA:27782]
Member: 2-methoxy-6-polyprenyl-1,4-benzoquinol methylase (EC 2.1.1.201); demethylmenaquinone methyltransferase (EC 2.1.1.163). Genes: ubiE (Lbru_0144, A0A0W0SUG0)
  a 2-methoxy-6-(all-trans-polyprenyl)benzene-1,4-diol + S-adenosyl-L-methionine = a 5-methoxy-2-methyl-3-(all-trans-polyprenyl)benzene-1,4-diol + S-adenosyl-L-homocysteine + H(+) [RHEA:28286]
  a 2-demethylmenaquinol + S-adenosyl-L-methionine = a menaquinol + S-adenosyl-L-homocysteine + H(+) [RHEA:42640]
Member: 3-demethylubiquinol 3-O-methyltransferase (EC 2.1.1.64); 2-polyprenyl-6-hydroxyphenol methylase (EC 2.1.1.222). Genes: ubiG (Lbru_0536, A0A0W0STI7)
  a 3-demethylubiquinol + S-adenosyl-L-methionine = a ubiquinol + S-adenosyl-L-homocysteine + H(+) [RHEA:44380]
  a 3-(all-trans-polyprenyl)benzene-1,2-diol + S-adenosyl-L-methionine = a 2-methoxy-6-(all-trans-polyprenyl)phenol + S-adenosyl-L-homocysteine + H(+) [RHEA:31411]
Member: 3-demethoxyubiquinol 3-hydroxylase (EC 1.14.99.60). Genes: coq7 (Lbru_1110, A0A0W0SND7)
  a 5-methoxy-2-methyl-3-(all-trans-polyprenyl)benzene-1,4-diol + AH2 + O2 = a 3-demethylubiquinol + A + H2O [RHEA:50908]
Other members. Genes: ubiK (Lbru_0868, A0A0W0SSK5), ubiJ (Lbru_0143, A0A0W0SU79), ubiH_1 (Lbru_0089, A0A0W0SUA4), ubiB (Lbru_0142, A0A0W0SUG4), ubiH_2 (Lbru_0090, A0A0W0SUG7)
